Pyridoxine 5'-phosphate biosynthesis in Colwellia psychrerythraea

Class: Cofactor biosynthesis. Proteins placed by automatic annotation (unreviewed entries).

Sub-pathway: pyridoxine 5'-phosphate from D-erythrose 4-phosphate
Step 1 of 5: erythrose-4-phosphate dehydrogenase (EC 1.2.1.72). Genes: epd (ND2E_2720, A0A099KR68)
  D-erythrose 4-phosphate + NAD(+) + H2O = 4-phospho-D-erythronate + NADH + 2 H(+) [RHEA:12056]
Step 2 of 5: 4-phosphoerythronate dehydrogenase (EC 1.1.1.290). Genes: pdxB (ND2E_2657, A0A099KRR4)
  4-phospho-D-erythronate + NAD(+) = (R)-3-hydroxy-2-oxo-4-phosphooxybutanoate + NADH + H(+) [RHEA:18829]
Step 3 of 5: phosphoserine transaminase (EC 2.6.1.52). Genes: serC (ND2E_3650, A0A099KH31)
  4-(phosphooxy)-L-threonine + 2-oxoglutarate = (R)-3-hydroxy-2-oxo-4-phosphooxybutanoate + L-glutamate [RHEA:16573]
  O-phospho-L-serine + 2-oxoglutarate = 3-phosphooxypyruvate + L-glutamate [RHEA:14329]
Step 4 of 5: 4-hydroxythreonine-4-phosphate dehydrogenase (EC 1.1.1.262). Genes: pdxA (ND2E_1451, A0A099KWM1)
  4-(phosphooxy)-L-threonine + NAD(+) = 3-amino-2-oxopropyl phosphate + CO2 + NADH [RHEA:32275]
Step 5 of 5: pyridoxine 5'-phosphate synthase (EC 2.6.99.2). Genes: pdxJ (ND2E_1380, A0A099L167)
  3-amino-2-oxopropyl phosphate + 1-deoxy-D-xylulose 5-phosphate = pyridoxine 5'-phosphate + phosphate + 2 H2O + H(+) [RHEA:15265]
